Organism: Komagataeibacter diospyri. Proteins placed by automatic annotation (unreviewed entries).

Member: enoyl-[acyl-carrier-protein] reductase (NADH) (EC 1.3.1.9). Genes: fabI (MSKU9_0938, A0A4P5NX25)
  a 2,3-saturated acyl-[ACP] + NAD(+) = a (2E)-enoyl-[ACP] + NADH + H(+) [RHEA:10240]
Member: beta-ketoacyl-[acyl-carrier-protein] synthase III (EC 2.3.1.180). Genes: fabH (MSKU9_1330, A0A4P5NNX5)
  malonyl-[ACP] + acetyl-CoA + H(+) = 3-oxobutanoyl-[ACP] + CO2 + CoA [RHEA:12080]
Member: 3-oxoacyl-[acyl-carrier-protein] reductase (EC 1.1.1.100). Genes: fabG (MSKU9_0070, A0A4P5NKC1)
  a (3R)-hydroxyacyl-[ACP] + NADP(+) = a 3-oxoacyl-[ACP] + NADPH + H(+) [RHEA:17397]
Member: beta-ketoacyl-[acyl-carrier-protein] synthase I (EC 2.3.1.41); beta-ketoacyl-[acyl-carrier-protein] synthase II (EC 2.3.1.179). Genes: fabF (MSKU9_0072, A0A4P5NZH3)
  a fatty acyl-[ACP] + malonyl-[ACP] + H(+) = a 3-oxoacyl-[ACP] + holo-[ACP] + CO2 [RHEA:22836]
  (9Z)-hexadecenoyl-[ACP] + malonyl-[ACP] + H(+) = 3-oxo-(11Z)-octadecenoyl-[ACP] + holo-[ACP] + CO2 [RHEA:55040]
Other members. Genes: accB (MSKU9_0551, A0A4P5NL15), acpP (MSKU9_0071, A0A4P5NUD5), accB (MSKU9_2389, A0A4V0WNR0)

Pathway: fatty acid biosynthesis (lipid metabolism) in Komagataeibacter diospyri.
